D-gluconate degradation in Pogona vitticeps

Class: Carbohydrate acid metabolism. Proteins placed by automatic annotation (unreviewed entries).

Member: gluconokinase (EC 2.7.1.12). Genes: IDNK (A0A6J0VAC7)
  D-gluconate + ATP = 6-phospho-D-gluconate + ADP + H(+) [RHEA:19433]
